319707.12 (emmamglass/ProbioticsAndWomensHealth): Tetracycline biosynthesis
Organism: Mycolicibacterium aubagnense
6 reactions and 4 genes.
The model file names no subsystems; reactions are grouped by the subsystem or pathway that their identifiers have in BiGG, VMH, KEGG or MetaCyc, so a group may be only a fragment of its pathway.
Identifiers like mye:AB431_08590 are KEGG genes, often of other species, which seem to stand in for this genome's matching genes.

- Anhydro-7-chlorotetracycline + NADPH + O2 + H+ -> 5a,11a-Dehydro-7-chlorotetracycline + H2O + NADP in the cytosol. anhydrochlortetracycline,NADPH:oxygen oxidoreductase (6-hydroxylating) (EC 1.14.13.38), encoded by ag:AAZ78342.
- Anhydrotetracycline + NADPH + O2 + H+ -> 12-Dehydrotetracycline + H2O + NADP in the cytosol. anhydrotetracycline,NADPH:oxygen oxidoreductase (6-hydroxylating) (EC 1.14.13.38), encoded by ag:AAZ78342.
- 1,3,10,11,12-pentahydroxytetracene-2-carboxamide + S-Adenosyl-L-methionine -> S-Adenosyl-homocysteine + H+ + 6-Methylpretetramide in the cytosol. S-adenosyl-L-methionine:pretetramid C-methyltransferase (EC 2.1.1.-, 2.1.1.M31), encoded by mye:AB431_08590.
- 6-Methylpretetramide + 2 NADPH + 2 O2 + H+ -> 2 H2O + 2 NADP + 4-Dedimethylamino-4-oxo-anhydrotetracycline in the cytosol. R09190 (EC 1.14.-.-), encoded by sgs:AVL59_46185.
- NADPH + O2 + H+ + 6-Methylpretetramide -> H2O + NADP + 4-Hydroxy-6-methylpretetramide in the cytosol. 6-methylpretetramide,NADPH:oxygen oxidoreductase (4-hydroxylating) (EC 1.14.-.-, 1.14.13.232), encoded by kau:B6264_18485.
- 4-Hydroxy-6-methylpretetramide + NADPH + O2 -> 4-Dedimethylamino-4-oxo-anhydrotetracycline + H2O + NADP in the cytosol. 4-hydroxy-6-methylpretetramide,NADPH:oxygen oxidoreductase(12a-hydroxylating) (EC 1.14.-.-, 1.14.13.233), encoded by sgs:AVL59_46185.